Purine nucleoside salvage in Byssothecium circinans

Class: Purine metabolism. Proteins placed by automatic annotation (unreviewed entries).

Member: purine-nucleoside phosphorylase (EC 2.4.2.1). Genes: CC80DRAFT_498020 (A0A6A5TD91)
  a purine D-ribonucleoside + phosphate = a purine nucleobase + alpha-D-ribose 1-phosphate [RHEA:19805]
